pyrimidine ribonucleosides salvage I in Schizocladia ischiensis
Subsystem of phaeogem Schizocladia ischiensis, a genome-scale metabolic model of Schizocladia ischiensis. It holds 3 reactions and 24 genes.

reaction | equation | compartment | EC | gene rule | PMID
CYTIDEAM2-RXN: Cytidine aminohydrolase | H+ + H2O + cytidine → uridine + ammonium | cytosol | - | (S_ischiensis_contig20_5964_1) or (S_ischiensis_contig8_19364_1) or (S_ischiensis_contig11_2055_1 and S_ischiensis_contig55_15454_1) or (S_ischiensis_contig38_11484_1 and S_ischiensis_contig18_4701_1 and S_ischiensis_contig9_20812_1 and S_ischiensis_contig19_5130_1 and S_ischiensis_contig32_10251_1 and S_ischiensis_contig26_8193_1 and S_ischiensis_contig32_10252_1 and S_ischiensis_contig38_11485_1) | -
URIDINEKIN-RXN: ATP:uridine 5'-phosphotransferase | uridine + ATP → UMP + ADP + H+ | cytosol | - | (S_ischiensis_contig18_4647_1) or (S_ischiensis_contig3_9059_1) or (S_ischiensis_contig18_4818_1) or (S_ischiensis_contig10_1315_1) or (S_ischiensis_contig14_3218_1) or (S_ischiensis_contig6_16634_1) or (S_ischiensis_contig14_3217_1) or (S_ischiensis_contig14_3216_1) or (S_ischiensis_contig14_3219_1) or (S_ischiensis_contig9_20574_1 and S_ischiensis_contig9_20752_1 and S_ischiensis_contig9_20573_1) | -
CYTIKIN-RXN: ATP:cytidine 5'-phosphotransferase | cytidine + ATP → CMP + ADP + H+ | cytosol | - | (S_ischiensis_contig18_4647_1) or (S_ischiensis_contig3_9059_1) or (S_ischiensis_contig18_4818_1) or (S_ischiensis_contig10_1315_1) or (S_ischiensis_contig14_3217_1) or (S_ischiensis_contig14_3216_1) or (S_ischiensis_contig14_3218_1) or (S_ischiensis_contig6_16634_1) or (S_ischiensis_contig14_3219_1) or (S_ischiensis_contig9_20574_1 and S_ischiensis_contig9_20752_1 and S_ischiensis_contig9_20573_1) | -

Genes: S_ischiensis_contig20_5964_1, S_ischiensis_contig8_19364_1, S_ischiensis_contig11_2055_1, S_ischiensis_contig55_15454_1, S_ischiensis_contig38_11484_1, S_ischiensis_contig18_4701_1, S_ischiensis_contig9_20812_1, S_ischiensis_contig19_5130_1, S_ischiensis_contig32_10251_1, S_ischiensis_contig26_8193_1, S_ischiensis_contig32_10252_1, S_ischiensis_contig38_11485_1, S_ischiensis_contig18_4647_1, S_ischiensis_contig3_9059_1, S_ischiensis_contig18_4818_1, S_ischiensis_contig10_1315_1, S_ischiensis_contig14_3217_1, S_ischiensis_contig14_3216_1, S_ischiensis_contig14_3218_1, S_ischiensis_contig6_16634_1, S_ischiensis_contig14_3219_1, S_ischiensis_contig9_20574_1, S_ischiensis_contig9_20752_1, S_ischiensis_contig9_20573_1